L-lysine degradation via saccharopine pathway in Methylobacterium mesophilicum SR1.6/6

Class: Amino-acid degradation. Proteins placed by automatic annotation (unreviewed entries).

Sub-pathway: glutaryl-CoA from L-lysine
Step 6 of 6: dihydrolipoyllysine-residue succinyltransferase (EC 2.3.1.61). Genes: odhB (MMSR116_20655, A0A6B9FN41)
  N(6)-[(R)-dihydrolipoyl]-L-lysyl-[protein] + succinyl-CoA = N(6)-[(R)-S(8)-succinyldihydrolipoyl]-L-lysyl-[protein] + CoA [RHEA:15213]
